Target: RPS27L
Organism: Homo sapiens
Evidence: text mining, prediction, high-throughput screens or automatic expansion of pathway diagrams; not curated as such by hand
Identifier: Q71UM5
Protein name: Ribosomal protein eS27-like

Text-mined or predicted regulation:
- Transcription factors without a cited paper, each regulates transcription of RPS27L: ETS1, FOS, FOXA1, FOXP1, HNF4A, STAT1, TFAP2C [PAZAR, DoRothEA confidence D]